# Protein biosynthesis > ribosome biogenesis > rRNA biosynthesis > ITS2 rRNA removal > rRNA processing factor (APUM24)

Organism: Schrenkiella parvula
Source: MapMan bin assignment (PLAZA 5.0)

Genes assigned to this bin (1):
- Sp3g15060

Identifier: 17.1.1.9.3
Parent bin: Protein biosynthesis > ribosome biogenesis > rRNA biosynthesis > ITS2 rRNA removal
